# miR-125 (seed CCCUGAG)

Organism: Canis lupus familiaris
Source: TargetScanHuman 8.0
Method: default predictions from seed matches in 3' UTRs; a lower score predicts stronger repression; sites lie in this species' sequence aligned to the human 3' UTR, and genes are matched by the human symbol

Members: cfa-miR-125a UCCCUGAGACCCUUUAACCUGU; cfa-miR-125b UCCCUGAGACCCUAACUUGUGA

Cumulative weighted context++ score -0.4 or lower (142):
ABHD3, ABHD6, ABTB1, AC140061.12, ACHE, ADAMTS14, ANPEP, APMAP, APOC4, ARID3A, ARID3B, BAK1, BLZF1, BMF, C19orf38, C19orf54, CCNJ, CDC42SE1, CELSR3, CGN, CRB2, DENND6A, DGAT1, DHX33, DIS3L2,
DOCK3, DRAM2, DUS1L, E2F2, EIF1AD, ENPEP, ENPP1, ERBB3, ERN2, FAM131B, FAM222B, FBXW4, GALNT14, GCNT1, GEMIN8, GFOD2, GFUS, GK5, GMIP, GTPBP2, IER2, IGF2BP1, IKBKE, IL10RB, IRF4,
ITGB3, KCNC3, KCNIP3, KCNK10, KCNS3, KCTD21, KHNYN, KLC2, KLF13, KLF16, KLHL6, LBH, LEP, LFNG, LIN28A, LIN28B, LIPA, LOC480667, LRRC10B, MAP3K10, MAP3K11, MAPK14, MAPRE2, MFHAS1, MSI1,
MYL3, MYT1, NEU1, NINL, NR6A1, NRM, OLFML2A, ORC2, OSBPL9, PCTP, PLEKHA8, PODXL, PPP4R3A, PPT1, PRDM1, PRXL2A, PSTPIP2, QKI, QSOX2, RAB3D, RAD54L2, RAPGEFL1, RBM20, RFXANK, RNPEPL1,
RPUSD2, RYBP, SAMD10, SANBR, SBNO1, SCARB1, SCARF1, SCN2B, SCN4B, SEMA4D, SERTAD3, SH3TC2, SIRT7, SLC25A15, SLC25A35, SLC35A4, SLC39A9, SLITRK6, SNX22, SSTR3, ST6GAL1, STARD13, SUV39H1, TAL2, TET2,
TMEM120B, TMEM135, TNFSF4, TOR2A, TRIAP1, TRIM71, TSEN54, TSNARE1, TTPA, UBE2G1, VPS4B, ZFP62, ZFYVE1, ZNF460, ZNF624, ZSWIM5, ZSWIM6

Score from -0.4 to -0.2 (345):
ABCC5, ACER2, ACVR1C, ADAM9, AGGF1, AJUBA, AKAP1, AKAP13, AL626787.1, ALDH1A3, ANGPT2, ANKRD13B, ANKRD33B, ANKRD44, APC, ASB13, ASB4, ATG4D, ATL2, ATP10D, ATXN7, AVL9, B3GALNT2, B4GALT1, BAP1,
BCAT1, BCL2, BCL2L12, BCL2L2, BRWD1, C11orf57, C17orf59, CACNB3, CALHM1, CAMSAP3, CASP2, CBFB, CBX7, CCDC71L, CD34, CDC42BPG, CDR2L, CELSR2, CHAMP1, CHTF8, CLDN12, CLIC4, CNNM1, COL11A2, COPZ1,
CORO2A, CSNK2A1, CSRNP1, CSRNP3, CYTH1, DAAM1, DAZAP2, DDB2, DDX42, DIRAS1, DIRAS2, DKFZP779J2370, DNAJC14, DNAL4, DPF2, DPH2, DTX4, DUSP6, E2F3, EAF1, EBF4, ECE1, EDEM1, EEF1G, EIF2B5,
EIF4EBP1, ELL, ELOVL4, ELOVL6, EMID1, ENTPD4, ESRRA, ESRRG, ETS1, ETV3, EVA1A, FAABTP, FAM107B, FAM135B, FAM169B, FAM174B, FBXO45, FGFR2, FLOT2, FMR1, FOXQ1, GALNT5, GALNT7, GDF11, GGA2,
GGT7, GJC1, GLTP, GOLGA5, GOPC, GPC6, GRB10, GREB1L, GRHL1, HAPLN1, HDDC3, HNF4G, HOXD1, HOXD9, HRK, HS3ST3A1, HYCC2, IFFO1, IL16, IL6R, IST1, ITGA7, ITGA8, ITGA9, JADE2,
KCNA1, KCNB1, KCNH7, KCTD15, KCTD2, KDM4B, KRABD3, LCLAT1, LCOR, LGI2, LHX9, LIFR, LIMD2, LNPEP, LOXL1, LPAR4, LPP, LRFN2, LRP4, LRRC8B, LURAP1L, LVRN, LYPD6, MAF, MAMDC2,
MAP2K7, MAP3K1, MAPK10, ME2, MEIS2, MFN1, MIB1, MIDEAS, MIGA1, MIP, MKNK2, MLF2, MMP11, MOCS1, MSRB3, MTF1, MTMR3, MTUS1, MYO9A, NAIF1, NCAN, NCLN, NCOR2, NDRG3, NECAB3,
NEDD9, NHSL3, NIBAN2, NICN1, NIN, NIPAL4, NKIRAS2, NLRC5, NRG3, NRXN1, NUP210, NXF1, OAZ2, PABPC4L, PAFAH1B1, PAN2, PARP11, PCDH1, PCGF6, PCSK7, PDE7A, PELI2, PGP, PHACTR3, PHC2,
PI4K2B, PKP4, PMM2, PPME1, PPP1CA, PPP1R37, PPP2CA, PPP2R5C, PRKAA2, PRSS35, PSMB8, PSME3, PTAR1, PTH1R, PTPN18, RAB6B, RAB8B, RABL2B, RAF1, RAPGEF5, RASA2, RASAL2, RASGRF2, RASL10B, RASSF3,
RBAK, RBM7, RCN3, REEP3, RETREG2, RETREG3, RFX5, RHOQ, RHOT2, RIPOR2, RNF121, RNF144B, RNF217, RORA, RORB, RORC, RP11-17M16.1, RP11-766F14.2, RPS6KA1, RREB1, RUFY3, SAMD14, SBK1, SCD, SCRT2,
SEL1L, SELENON, SEMA4B, SEMA4C, SEPTIN11, SERINC5, SGPL1, SH2D4B, SH3BP4, SH3BP5L, SHISAL1, SHTN1, SIGIRR, SIM1, SIRAL2, SIT1, SLC16A6, SLC17A7, SLC24A2, SLC35C1, SLC38A9, SLC4A10, SLC4A8, SLC66A2, SLC68A1,
SLC7A1, SLC7A6, SLCO2A1, SNX18, ST6GALNAC6, ST8SIA4, STAT3, STC1, SULT4A1, SUN1, SUSD6, SUV420H2, SYVN1, TADA2B, TAF7L, TAF9B, TAFAZZIN, TANGO2, TBC1D1, TBX4, TENT5A, TET3, TGOLN2, TIMM17B, TJAP1,
TMED9, TMEM132E, TMEM161B, TMEM168, TMEM25, TMTC2, TNFAIP3, TOMM40, TP53INP1, TRAPPC6B, TRIM68, TRPS1, TSPAN12, TXNRD1, UBASH3B, UBE2R2, UBE2W, UBN1, UBR7, UBTD1, USP2, USP37, USP38, USP45, VPS36,
VPS37B, VTCN1, VWC2, WARS1, WDR1, WIZ, XKRX, YES1, YPEL2, YWHAG, ZBTB37, ZBTB9, ZC3H12B, ZDHHC7, ZNF12, ZNF281, ZNF385A, ZNF76, ZNRF3, ZSWIM4

Score weaker than -0.2, or not scored (394):
ABAT, ABI2, ABL2, ACACB, ACOT13, ACVR2A, ACVR2B, ADAM11, ADAMTS15, ADCY5, ADD2, AGO2, AGO4, AHCY, AIFM1, AKT3, ALG6, AMER2, ANAPC16, ANKRD50, ANO3, ANTXR2, AP5Z1, ARCN1, AREL1,
ARFGEF3, ASB6, ASCC1, ASIC1, ASXL2, ASXL3, ATOH8, ATP13A3, ATXN1, ATXN1L, ATXN3, ATXN7L3, B4GALNT3, BAG4, BAZ2A, BCAS3, BDH1, BLTP3B, BMPR1B, BMPR2, BNIP2, BPNT2, BRPF1, BSN, BTG2,
C10orf105, C15orf39, C17orf96, C1orf226, C20orf112, CA12, CACNB1, CACNG2, CALN1, CAMK4, CAMKV, CCBE1, CCNJL, CD248, CD300LF, CDC37L1, CDK16, CDK19, CDS2, CECR2, CEP85, CLIP2, CNNM2, CNNM4, CNTNAP5,
COL4A3, COPS7B, CORO1C, CORO2B, COX20, CPEB3, CPEB4, CPM, CPNE2, CPSF6, CREB1, CRTC1, CTDSP2, CXorf23, DAAM2, DAGLA, DCAF10, DCP1A, DCTN1, DICER1, DNAJB1, DNAJB5, DNAJC10, DNAL1, DPP9,
DPY19L1, DPYSL4, DRD2, DUSP3, DUSP7, DVL1, DVL3, DYRK2, EDC3, EIF5A2, ELAC2, ELAVL4, ELOVL2, EPHA7, EPOR, ERBB4, ERCC6, ESYT1, ETV6, FAM53C, FAM78A, FAM89B, FAT4, FBXO42, FGF14,
FGFR1, FKBP15, FLVCR1, FMN1, FNDC3B, FOSL2, FOXN3, FRAS1, FRMD5, FUT4, G3BP1, GAB2, GAB4, GDNF, GDPD5, GINS4, GLIS2, GPC4, GPR107, GRAMD1B, GRIN2A, GRK5, GRSF1, GSTM5, GXYLT1,
H6PD, HCN1, HCN4, HIC2, HIF1AN, HINFP, HIPK3, HMGB3, HNRNPR, HNRNPUL2, HOMEZ, HOXB3, IER3IP1, IGSF11, IKZF3, IKZF4, IL1RAPL1, INO80D, INPP5K, INTS7, IP6K1, ITGA1, JMY, KCNC2, KCNC4,
KCNH1, KCNH4, KCNJ12, KCNJ6, KDM7A, KIF1C, KLF3, KLHL24, KNOP1, KPNA6, LAS1L, LHFPL4, LIMK1, LOC611528, M6PR, MAP3K3, MAP3K9, MARK2, MBNL3, MBOAT2, MCL1, MEGF8, MGAT4A, MGAT5, MICALL1,
MORC2, MSL1, MTUS2, MXD4, MYO18A, MYO1E, MYO6, NAA25, NBEAL2, NEK10, NEMP1, NEO1, NFASC, NFIB, NFIC, NHSL2, NIPA1, NKPD1, NLE1, NOL12, NR5A2, NT5DC1, NUDCD2, NUDT12, NUMBL,
NUP50, OTUB2, PACS2, PAK3, PAX9, PCNX, PDGFRA, PDK3, PEAK1, PHOX2B, PHYHIP, PIK3C2B, PIP4K2B, PLAGL2, PLXNA1, POLR3H, PPAT, PPM1A, PPM1H, PPP1R9B, PPP2R1B, PPP5C, PROX1, PSMB5, PTPN1,
PTPRF, PTPRU, RAB22A, RAB3C, RAB3IP, RALGPS2, RAP1A, RASGEF1A, RBFOX2, RBM18, RBM38, REST, RFX3, RGS7BP, RIMKLA, RIT1, RNASEH2C, RND2, RNF144A, RNF168, RNF44, RTN2, RUSC2, RYR2, SARM1,
SATB2, SAV1, SCLY, SCN5A, SCRT1, SCUBE3, SEMA4F, SESTD1, SFMBT1, SGSM2, SH2B3, SHISA6, SIPA1L3, SLC23A2, SLC25A53, SLC27A4, SLC31A1, SLC35G1, SLC4A4, SLC60A2, SLC67A2, SLC8A2, SLC8B1, SMAD2, SMCR8,
SMG1, SMG5, SMURF1, SNTB2, SOCS4, SORCS2, SORT1, SOX11, SOX6, SP1, SP9, SPATS2, SPSB4, SPTBN2, SREBF2, SRF, SRGAP2, SRRM3, ST18, STOX2, STX6, STXBP5L, SUV39H2, SVIP, SYT7,
SZRD1, TACC2, TAF5L, TANC2, TAOK1, TBC1D16, TDG, TEF, TEX261, TGFBR1, THRA, TIFAB, TLCD5, TLE3, TLK2, TMBIM6, TMCC2, TMED1, TMEM170B, TMEM198, TMEM86A, TMEM87B, TMPRSS2, TRAF6, TRIB2,
TSHZ2, TSPAN14, TXNDC16, TYSND1, UBE2J1, UBE2L3, UCK2, ULK3, UQCC1, USP12, USP46, UVRAG, VANGL1, VANGL2, VCPIP1, VDR, VMAC, VSTM2A, WDTC1, WIPF2, WNT7A, YIPF2, YOD1, ZBTB34, ZBTB38,
ZBTB47, ZBTB7A, ZC3H7B, ZCCHC8, ZDHHC9, ZFHX2, ZKSCAN5, ZNF148, ZNF236, ZNF512B, ZNF570, ZNF618, ZNF652, ZNF691, ZNF704, ZNF792, ZNF8, ZNF827, ZSCAN29
